EMBL GEMs Rhodoferax antarcticus DSM 24876: Threonine and Lysine Metabolism
Organism: Rhodoferax antarcticus DSM 24876
13 reactions and 15 genes.
The model file names no subsystems; reactions are grouped by the subsystem or pathway that their identifiers have in BiGG, VMH, KEGG or MetaCyc, so a group may be only a fragment of its pathway.

1. Aspartate-semialdehyde dehydrogenase, EC 1.2.1.11
   L-Aspartate 4-semialdehyde + NADP+ + Phosphate <-> 4-Phospho-L-aspartate + H+ + NADPH  (cytosol)
   Genes: WP_075586501.1

2. Aspartate kinase, EC 2.7.2.4
   L-Aspartate + ATP <-> 4-Phospho-L-aspartate + ADP  (cytosol)
   Genes: WP_075587716.1

3. L-allo-threonine dehydrogenase, EC 1.1.1.381
   L-Allo-threonine + NADP+ <-> L-2-Amino-3-oxobutanoate + H+ + NADPH  (cytosol)
   Genes: WP_075585531.1

4. Dihydrodipicolinate synthase
   L-Aspartate 4-semialdehyde + Pyruvate -> 2,3-Dihydrodipicolinate + H+ + 2 H2O  (cytosol)
   Genes: WP_075587656.1

5. Dihydrodipicolinate reductase (NADPH), EC 1.3.1.26
   2,3-Dihydrodipicolinate + H+ + NADPH -> NADP+ + 2,3,4,5-Tetrahydrodipicolinate  (cytosol)
   Genes: WP_075585274.1 or WP_083633799.1

6. Tetrahydrodipicolinate succinylase, EC 2.3.1.117
   H2O + Succinyl-CoA + 2,3,4,5-Tetrahydrodipicolinate -> CoA + N-Succinyl-2-L-amino-6-oxoheptanedioate  (cytosol)
   Genes: WP_075585290.1 or WP_076072054.1

7. Succinyldiaminopimelate transaminase, EC 2.6.1.17
   2-Oxoglutarate + N-Succinyl-LL-2,6-diaminoheptanedioate <-> L-Glutamate + N-Succinyl-2-L-amino-6-oxoheptanedioate  (cytosol)
   Genes: WP_075586777.1

8. Homoserine kinase, EC 2.7.1.39
   ATP + L-Homoserine -> ADP + H+ + O-Phospho-L-homoserine  (cytosol)
   Genes: WP_075586536.1

9. Threonine synthase, EC 4.2.3.1
   H2O + O-Phospho-L-homoserine -> Phosphate + L-Threonine  (cytosol)
   Genes: WP_075587371.1

10. Succinyl-diaminopimelate desuccinylase, EC 3.5.1.18
   H2O + N-Succinyl-LL-2,6-diaminoheptanedioate -> LL-2,6-Diaminoheptanedioate + Succinate  (cytosol)

11. Diaminopimelate epimerase, EC 5.1.1.7
   LL-2,6-Diaminoheptanedioate <-> Meso-2,6-Diaminoheptanedioate  (cytosol)
   Genes: WP_075585138.1

12. Diaminopimelate decarboxylase, EC 4.1.1.20
   Meso-2,6-Diaminoheptanedioate + H+ -> CO2 + L-Lysine  (cytosol)
   Genes: WP_075585880.1 or WP_075586545.1

13. Lysine decarboxylase, EC 4.1.1.18
   H+ + L-Lysine -> 1,5-Diaminopentane + CO2  (cytosol)
   Genes: WP_075587684.1

Genes: WP_075586501.1, WP_075587716.1, WP_075585531.1, WP_075585880.1, WP_075586545.1, WP_075585138.1, WP_075585274.1, WP_083633799.1, WP_075587656.1, WP_075586536.1, WP_075587684.1, WP_075586777.1, WP_075585290.1, WP_076072054.1, WP_075587371.1